Alpha-ribazole biosynthesis in Faecalibacterium prausnitzii L2-6

Class: Nucleoside biosynthesis. Proteins placed by automatic annotation (unreviewed entries).

Sub-pathway: alpha-ribazole from 5,6-dimethylbenzimidazole
Step 1 of 2: nicotinate-nucleotide--dimethylbenzimidazole phosphoribosyltransferase (EC 2.4.2.21). Genes: FP2_02850 (D4K371)
  5,6-dimethylbenzimidazole + nicotinate beta-D-ribonucleotide = alpha-ribazole 5'-phosphate + nicotinate + H(+) [RHEA:11196]
